Alternate Carbon Metabolism in Micromonospora narathiwatensis DSM 45248
Subsystem of EMBL GEMs Micromonospora narathiwatensis DSM 45248, a genome-scale metabolic model of Micromonospora narathiwatensis DSM 45248. It holds 86 reactions and 94 genes.
The model file names no subsystems; reactions are grouped by the subsystem or pathway that their identifiers have in BiGG, VMH, KEGG or MetaCyc, so a group may be only a fragment of its pathway.

- 3-hydroxycinnamic acid + H+ + Nicotinamide adenine dinucleotide - reduced + O2 -> 2,3-dihydroxicinnamic acid + H2O + Nicotinamide adenine dinucleotide in the cytosol. 3-hydroxycinnamate hydroxylase (EC 1.14.13.127), encoded by WP_091192979.1.
- 2,3-dihydroxicinnamic acid + O2 -> H+ + 2-hydroxy-6-ketononatrienedioate in the cytosol. 2,3-dihydroxycinnamate 1,2-dioxygenase (EC 1.13.11.16), no gene assigned.
- H2O + 2-hydroxy-6-ketononatrienedioate -> Fumarate + H+ + 2-Oxopent-4-enoate in the cytosol. 2-hydroxy-6-ketononotrienedioate hydrolase (EC 3.7.1.14), encoded by WP_091194272.1.
- H2O + 2-Oxopent-4-enoate -> 4-Hydroxy-2-oxopentanoate in the cytosol. 2-oxopent-4-enoate hydratase (EC 4.2.1.80), encoded by WP_091197150.1 or WP_091197157.1.
- 4-Hydroxy-2-oxopentanoate -> Acetaldehyde + Pyruvate in the cytosol. 4-hydroxy-2-oxopentanoate aldolase (EC 4.1.3.39), encoded by WP_091197153.1.
- Acetaldehyde + H2O + Nicotinamide adenine dinucleotide -> Acetate + 2 H+ + Nicotinamide adenine dinucleotide - reduced in the cytosol. Aldehyde dehydrogenase (acetaldehyde, NAD) (EC 1.2.1.5), encoded by WP_091191185.1 or WP_091195051.1 or WP_091195238.1 or WP_091201065.1 or WP_091201352.1.
- Acetaldehyde + H2O + Nicotinamide adenine dinucleotide phosphate -> Acetate + 2 H+ + Nicotinamide adenine dinucleotide phosphate - reduced in the cytosol. Aldehyde dehydrogenase (acetaldehyde, NADP) (EC 1.2.1.5), encoded by WP_091201352.1.
- 2-Dehydro-3-deoxy-D-galactonate 6-phosphate <-> Glyceraldehyde 3-phosphate + Pyruvate in the cytosol. 2-dehydro-3-deoxy-6-phosphogalactonate aldolase (EC 4.1.2.55), no gene assigned.
- Methylisocitrate <-> Pyruvate + Succinate in the cytosol. Methylisocitrate lyase (EC 4.1.3.30), encoded by WP_091191215.1 or WP_091192578.1.
- Succinyl-CoA + 3-Methylbutanoic acid <-> Succinate + Isovaleryl-CoA in the cytosol. 3-oxoacid CoA-transferase (Succinyl-CoA: 3-methylbutanoate), no gene assigned.
- 4-Methyl-2-oxopentanoate + Coenzyme A + Ferredoxin (oxidized form 4:2) <-> CO2 + H+ + Isovaleryl-CoA + Ferredoxin (reduced form 4:2) in the cytosol. 4-methyl-2-oxopentaoate dehydrogenase (ferredoxin), no gene assigned.
- 3-(3-hydroxy-phenyl)propionate + H+ + Nicotinamide adenine dinucleotide - reduced + O2 -> 3-(2,3-Dihydroxyphenyl)propanoate + H2O + Nicotinamide adenine dinucleotide in the cytosol. 3-(3-hydroxy-phenyl)propionate hydroxylase (EC 1.14.13.127), encoded by WP_091192979.1.
- 3-(2,3-Dihydroxyphenyl)propanoate + O2 -> H+ + 2-Hydroxy-6-oxonona-2,4-diene-1,9-dioate in the cytosol. 2,3-dihydroxypheylpropionate 1,2-dioxygenase (EC 1.13.11.16), no gene assigned.
- H2O + 2-Hydroxy-6-oxonona-2,4-diene-1,9-dioate -> H+ + 2-Oxopent-4-enoate + Succinate in the cytosol. 2-hydroxy-6-ketonona-2,4-dienedioic acid hydrolase (EC 3.7.1.14), encoded by WP_091194272.1.
- 5-Dehydro-D-gluconate + H+ + Nicotinamide adenine dinucleotide phosphate - reduced <-> D-Gluconate + Nicotinamide adenine dinucleotide phosphate in the cytosol. 5-dehydro-D-gluconate reductase (EC 1.1.1.69), encoded by WP_091201641.1 or WP_091201908.1.
- ATP + D-Gluconate -> 6-Phospho-D-gluconate + ADP + H+ in the cytosol. Gluconokinase (EC 2.7.1.12), encoded by WP_091194178.1 or WP_091195472.1 or WP_091201483.1.
- Arbutin 6-phosphate + H2O -> D-Glucose 6-phosphate + Hydroquinone in the cytosol. Arbutin 6-phosphate glucohydrolase (EC 3.2.1.86), encoded by WP_091191174.1.
- D-Glucose 1-phosphate <-> D-Glucose 6-phosphate in the cytosol. Phosphoglucomutase (EC 5.4.2.5), encoded by WP_091191431.1 or WP_091191495.1.
- D-Glucose 6-phosphate + UDPglucose -> H+ + Alpha,alpha'-Trehalose 6-phosphate + UDP in the cytosol. Alpha,alpha-trehalose-phosphate synthase (UDP-forming) (EC 2.4.1.15), encoded by WP_091197192.1.
- H2O + Alpha,alpha'-Trehalose 6-phosphate -> Phosphate + Trehalose in the cytosol. Trehalose-phosphatase (EC 3.1.3.12), encoded by WP_091197194.1 or (WP_091193807.1 and WP_091201145.1).
- Trehalose <-> Maltose in the cytosol. Maltose trehalose isomerase (EC 5.4.99.16), encoded by WP_091197602.1.
- N-acetylmuramate 6-phosphate + H2O -> N-Acetyl-D-glucosamine 6-phosphate + D-Lactate in the cytosol. N-acetylmuramate 6-phosphate hydrolase (EC 4.2.1.126), encoded by WP_091197316.1.
- N-Acetyl-D-glucosamine 6-phosphate + H2O -> Acetate + D-Glucosamine 6-phosphate in the cytosol. N-acetylglucosamine-6-phosphate deacetylase (EC 3.5.1.25), encoded by WP_091198771.1.
- D-Glucosamine 6-phosphate + H2O -> D-Fructose 6-phosphate + Ammonium in the cytosol. Glucosamine-6-phosphate deaminase (EC 3.5.99.6), encoded by WP_091198768.1.
- D-Mannose 6-phosphate <-> D-Fructose 6-phosphate in the cytosol. Mannose-6-phosphate isomerase (EC 5.3.1.8), encoded by WP_091197657.1 or WP_091201374.1.
- N-Acetyl-D-mannosamine 6-phosphate <-> N-Acetyl-D-glucosamine 6-phosphate in the cytosol. N-acetylmannosamine 6-phosphate epimerase (EC 5.1.3.9), no gene assigned.
- H2O + Nicotinamide adenine dinucleotide + Phenylacetaldehyde <-> 2 H+ + Nicotinamide adenine dinucleotide - reduced + Phenylacetic acid in the cytosol. Aldehyde dehydrogenase (phenylacetaldehyde, NAD) (EC 1.2.1.5), encoded by WP_091190692.1.
- ATP + Coenzyme A + Phenylacetic acid -> AMP + Phenylacetyl-CoA + Diphosphate in the cytosol. Phenylacetate-CoA ligase (EC 6.2.1.30), encoded by WP_091202125.1.
- H+ + Nicotinamide adenine dinucleotide phosphate - reduced + O2 + Phenylacetyl-CoA -> H2O + Nicotinamide adenine dinucleotide phosphate + Ring 1,2-epoxyphenylacetyl-CoA in the cytosol. Ring 1,2-phenylacetyl-CoA epoxidase (NADPH), no gene assigned.
- Ring 1,2-epoxyphenylacetyl-CoA <-> 2-oxepin-2(3H)-ylideneacetyl-CoA in the cytosol. Ring 1,2-epoxyphenylacetyl-CoA isomerase (oxepin-CoA forming), encoded by WP_091200832.1.
- 2-oxepin-2(3H)-ylideneacetyl-CoA + 2 H2O + Nicotinamide adenine dinucleotide phosphate -> 3-oxo-5,6-dehydrosuberyl-CoA + 2 H+ + Nicotinamide adenine dinucleotide phosphate - reduced in the cytosol. Oxepin-CoA hydrolase/ 3-oxo-5,6-dehydrosuberyl-CoA semialdehyde dehydrogenase (NADP+), no gene assigned.
- 3-oxo-5,6-dehydrosuberyl-CoA + Coenzyme A -> 2,3-dehydroadipyl-CoA + Acetyl-CoA in the cytosol. 3-oxo-5,6-dehydrosuberyl-CoA thiolase (EC 2.3.1.223), encoded by WP_091190682.1 and WP_091200832.1.
- 2,3-dehydroadipyl-CoA + H2O <-> (3S)-3-Hydroxyadipyl-CoA in the cytosol. 2,3-dehydroadipyl-CoA hydratase (EC 4.2.1.17), encoded by WP_091191094.1 or WP_091198784.1.
- (3S)-3-Hydroxyadipyl-CoA + Nicotinamide adenine dinucleotide <-> H+ + Nicotinamide adenine dinucleotide - reduced + 3-Oxoadipyl-CoA in the cytosol. 3-hydroxyadipyl-CoA dehydrogenase (NAD+) (EC 1.1.1.35), no gene assigned.
- H2O + Nicotinamide adenine dinucleotide phosphate + Propanal -> 2 H+ + Nicotinamide adenine dinucleotide phosphate - reduced + Propionate (n-C3:0) in the cytosol. Aldehyde dehydrogenase (propanal, NADP), encoded by WP_091201352.1.
- ATP + Coenzyme A + Propionate (n-C3:0) -> ADP + Phosphate + Propanoyl-CoA in the cytosol. Acetate-CoA ligase (ADP-forming) (EC 6.2.1.13), encoded by WP_091201311.1.
- H2O + Oxaloacetate + Propanoyl-CoA -> 2-Methylcitrate + Coenzyme A + H+ in the cytosol. 2-methylcitrate synthase (EC 2.3.3.5), no gene assigned.
- Butanal + H2O + Nicotinamide adenine dinucleotide -> Butyrate (n-C4:0) + 2 H+ + Nicotinamide adenine dinucleotide - reduced in the cytosol. Aldehyde dehydrogenase (butanal, NAD), encoded by WP_091201065.1.
- Allantoate + 2 H+ + 2 H2O -> CO2 + 2 Ammonium + (-)-Ureidoglycolate in the cytosol. Allantoate amidohydrolase (EC 3.5.3.9), encoded by WP_091201759.1.
- N-Acetyl-D-mannosamine + ATP -> N-Acetyl-D-mannosamine 6-phosphate + ADP + H+ in the cytosol. N-acetyl-D-mannosamine kinase (EC 2.7.1.60), encoded by WP_091198136.1.
- L-Arabinose <-> L-Ribulose in the cytosol. L-arabinose isomerase (EC 5.3.1.4), encoded by WP_091195086.1 or WP_091202171.1.
- ATP + L-Ribulose -> ADP + H+ + L-Ribulose 5-phosphate in the cytosol. L-ribulokinase (L-ribulose) (EC 2.7.1.16), encoded by WP_091192738.1.
- L-Ribulose 5-phosphate <-> D-Xylulose 5-phosphate in the cytosol. L-ribulose-phosphate 4-epimerase (EC 5.1.3.4), encoded by WP_091195073.1.
- L-Arginine + H2O -> L-Citrulline + Ammonium in the cytosol. Arginine deiminase (EC 3.5.3.6), encoded by WP_091199599.1 or WP_091202598.1.
- H2O + 6pgg c -> D-Glucose 6-phosphate + D-Glucose in the cytosol. 6-phospho-beta-glucosidase, encoded by WP_091191174.1.
- D-Glucose <-> D-Fructose in the cytosol. Xylose isomerase (EC 5.3.1.5), encoded by WP_091197359.1.
- ATP + D-Fructose -> ADP + D-Fructose 6-phosphate + H+ in the cytosol. Hexokinase (D-fructose:ATP) (EC 2.7.1.4), encoded by WP_091195691.1.
- H2O + Cyclic diguanosine monophosphate -> H+ + 5-Phosphoguanylyl(3->5)guanosine in the cytosol. 3,5-cyclic-nucleotide phosphodiesterase, encoded by WP_091191234.1 or WP_091191633.1 or WP_091192971.1 or WP_091196300.1 or WP_091198344.1 or WP_091202603.1 or WP_091202954.1.
- Cytidine + H2O -> Cytosine + D-Ribose in the cytosol. Cytidine hydrolase (EC 3.2.2.8), encoded by WP_091192869.1.
- ATP + D-Ribose -> ADP + H+ + Alpha-D-Ribose 5-phosphate in the cytosol. Ribokinase (EC 2.7.1.15), encoded by WP_091190174.1 or WP_091192881.1.
- 2-Dehydro-3-deoxy-D-gluconate + ATP -> 2-Dehydro-3-deoxy-D-gluconate 6-phosphate + ADP + H+ in the cytosol. 2-dehydro-3-deoxygluconokinase (EC 2.7.1.45), encoded by WP_091194171.1.
- ATP + Deoxyribose -> 2-Deoxy-D-ribose 5-phosphate + ADP + H+ in the cytosol. Deoxyribokinase (EC 2.7.1.15), encoded by WP_091192881.1.
- 2-Deoxy-D-ribose 5-phosphate -> Acetaldehyde + Glyceraldehyde 3-phosphate in the cytosol. Deoxyribose-phosphate aldolase (EC 4.1.2.4), encoded by WP_091201067.1.
- D-tartrate -> H2O + Oxaloacetate in the cytosol. D(-)-tartrate dehydratase (EC 4.2.1.81), encoded by WP_091192007.1 or WP_091198822.1.
- Formyl-CoA + Oxalate <-> Formate + Oxalyl-CoA in the cytosol. Formyl-CoA Transferase (EC 2.8.3.16), encoded by WP_091194605.1.
- D-Galactonate -> 2-Dehydro-3-deoxy-D-galactonate + H2O in the cytosol. Galactonate dehydratase (EC 4.2.1.6), encoded by WP_091194166.1.
- 2-Dehydro-3-deoxy-D-galactonate + ATP -> 2-Dehydro-3-deoxy-D-galactonate 6-phosphate + ADP + H+ in the cytosol. 2-dehydro-3-deoxygalactonokinase (EC 2.7.1.58), no gene assigned.
- H2O + Melibiose -> D-Galactose + D-Glucose in the cytosol. A-galactosidase (melibiose) (EC 3.2.1.22), encoded by WP_091191262.1 or WP_091195563.1 or WP_091201008.1.
- ATP + D-Galactose <-> ADP + Alpha-D-Galactose 1-phosphate + H+ in the cytosol. Galactokinase (EC 2.7.1.6), encoded by WP_091200987.1.
- ATP + Glycerol -> ADP + Glycerol 3-phosphate + H+ in the cytosol. Glycerol kinase (EC 2.7.1.30), encoded by WP_091197781.1.
- Hydroxypyruvate <-> 2-Hydroxy-3-oxopropanoate in the cytosol. Hydroxypyruvate isomerase (EC 5.3.1.22), encoded by WP_091192017.1.
- 2-Hydroxy-3-oxopropanoate + H+ + Nicotinamide adenine dinucleotide - reduced <-> (R)-Glycerate + Nicotinamide adenine dinucleotide in the cytosol. Tartronate semialdehyde reductase (EC 1.1.1.60), encoded by WP_091200712.1.
- H2O + Lactose -> D-Galactose + D-Glucose in the cytosol. B-galactosidase (EC 3.2.1.23), encoded by WP_091194479.1 or WP_091202302.1.
- H2O + Lactose -> D-Galactose + D-Glucose in the periplasm. B-galactosidase (EC 3.2.1.23), encoded by WP_091194479.1 or WP_091202292.1.
- H2O + L-Lactaldehyde + Nicotinamide adenine dinucleotide -> 2 H+ + L-Lactate + Nicotinamide adenine dinucleotide - reduced in the cytosol. Lactaldehyde dehydrogenase (EC 1.2.1.22), encoded by WP_091201065.1 or WP_091201352.1 or WP_091201358.1.
- H+ + L-Lactaldehyde + Nicotinamide adenine dinucleotide - reduced <-> (S)-Propane-1,2-diol + Nicotinamide adenine dinucleotide in the cytosol. Lacaldehyde reductase (S-propane-1,2-diol forming) (EC 1.1.1.77), no gene assigned.
- H2O + Maltoheptaose -> D-Glucose + Maltohexaose in the cytosol. Maltodextrin glucosidase (maltoheptaose) (EC 3.2.1.20), encoded by WP_091195563.1 or WP_091201008.1.
- H2O + Maltohexaose -> D-Glucose + Maltopentaose in the cytosol. Maltodextrin glucosidase (maltohexaose) (EC 3.2.1.20), encoded by WP_091195563.1 or WP_091201008.1.
- H2O + Maltopentaose -> D-Glucose + Maltotetraose in the cytosol. Maltodextrin glucosidase (maltopentaose) (EC 3.2.1.74), encoded by WP_091195563.1 or WP_091201008.1.
- H2O + Maltotetraose -> D-Glucose + Maltotriose in the cytosol. Maltodextrin glucosidase (maltotetraose), encoded by WP_091195563.1 or WP_091201008.1.
- H2O + Maltotriose -> D-Glucose + Maltose in the cytosol. Maltodextrin glucosidase (maltotriose) (EC 3.2.1.20), encoded by WP_091195563.1 or WP_091201008.1.
- Succinyl-CoA -> (S)-Methylmalonyl-CoA in the cytosol. Methylmalonyl-CoA mutase, encoded by WP_091197456.1.
- (R)-Methylmalonyl-CoA <-> (S)-Methylmalonyl-CoA in the cytosol. Methylmalonyl-CoA epimerase (EC 5.1.99.1), encoded by WP_091192251.1 or WP_091197414.1.
- Succinyl-CoA -> (R)-Methylmalonyl-CoA in the cytosol. Methylmalonyl-CoA mutase (EC 5.4.99.2), encoded by WP_091197456.1 or (WP_091198041.1 and WP_091201077.1).
- 2-Phosphoglycolate + H2O -> Glycolate + Phosphate in the cytosol. Phosphoglycolate phosphatase (EC 3.1.3.18), encoded by WP_091199274.1 or WP_091200554.1 or WP_091200856.1.
- Glycolate + Ubiquinone-8 -> Glyoxylate + Ubiquinol-8 in the cytosol. Glycolate oxidase, encoded by WP_091192193.1.
- Glycolate + Menaquinone 8 -> Glyoxylate + Menaquinol 8 in the cytosol. Glycolate oxidase, encoded by WP_091192193.1.
- 2-Demethylmenaquinone 8 + Glycolate -> 2-Demethylmenaquinol 8 + Glyoxylate in the cytosol. Glycolate oxidase, encoded by WP_091192193.1.
- D-Mannose 1-phosphate <-> D-Mannose 6-phosphate in the cytosol. Phosphomannomutase (EC 5.4.2.8), encoded by WP_091198198.1 or WP_091201073.1.
- H2O + D-Mannose 6-phosphate -> D-Mannose + Phosphate in the cytosol. Mannose 6-phosphate phosphatase, encoded by WP_091191818.1.
- ATP + D-Mannose -> ADP + H+ + D-Mannose 6-phosphate in the cytosol. Hexokinase (D-mannose:ATP) (EC 2.7.1.7), no gene assigned.
- H2O + Sucrose -> D-Fructose + D-Glucose in the cytosol. Sucrose hydrolyzing enzyme (EC 3.2.1.48), no gene assigned.
- UDPglucose <-> UDPgalactose in the cytosol. UDPglucose 4-epimerase (EC 5.1.3.2), encoded by WP_091191437.1 or WP_091194597.1 or WP_091198578.1 or WP_091199862.1 or WP_091200989.1 or WP_091202157.1 or WP_091202312.1.
- H2O + Uridine -> D-Ribose + Uracil in the cytosol. Uridine hydrolase (EC 3.2.2.3), encoded by WP_091192869.1.
- D-Xylose <-> D-Xylulose in the cytosol. Xylose isomerase (EC 5.3.1.5), encoded by WP_091197359.1.
- ATP + D-Xylulose -> ADP + H+ + D-Xylulose 5-phosphate in the cytosol. Xylulokinase (EC 2.7.1.17), encoded by WP_091197356.1.

Genes: WP_091192979.1, WP_091201641.1, WP_091201908.1, WP_091191174.1, WP_091201311.1, WP_091197316.1, WP_091198771.1, WP_091190692.1, WP_091191185.1, WP_091195051.1, WP_091195238.1, WP_091201065.1, WP_091201352.1, WP_091201759.1, WP_091198136.1, WP_091195086.1, WP_091202171.1, WP_091199599.1, WP_091202598.1, WP_091191234.1, WP_091191633.1, WP_091192971.1, WP_091196300.1, WP_091198344.1, WP_091202603.1, WP_091202954.1, WP_091192869.1, WP_091194171.1, WP_091191094.1, WP_091198784.1, WP_091192881.1, WP_091201067.1, WP_091192007.1, WP_091198822.1, WP_091194605.1, WP_091198768.1, WP_091194166.1, WP_091200987.1, WP_091191262.1, WP_091195563.1, WP_091201008.1, WP_091192193.1, WP_091197781.1, WP_091194178.1, WP_091195472.1, WP_091201483.1, WP_091195691.1, WP_091194272.1, WP_091197153.1, WP_091192017.1, WP_091194479.1, WP_091202302.1, WP_091202292.1, WP_091201358.1, WP_091197657.1, WP_091201374.1, WP_091191215.1, WP_091192578.1, WP_091192251.1, WP_091197414.1, WP_091197456.1, WP_091198041.1, WP_091201077.1, WP_091191818.1, WP_091197602.1, WP_091197150.1, WP_091197157.1, WP_091190682.1, WP_091200832.1, WP_091202125.1, WP_091199274.1, WP_091200554.1, WP_091200856.1, WP_091191431.1, WP_091191495.1, WP_091198198.1, WP_091201073.1, WP_091190174.1, WP_091192738.1, WP_091195073.1, WP_091197194.1, WP_091193807.1, WP_091201145.1, WP_091197192.1, WP_091200712.1, WP_091191437.1, WP_091194597.1, WP_091198578.1, WP_091199862.1, WP_091200989.1, WP_091202157.1, WP_091202312.1, WP_091197359.1, WP_091197356.1